Organism: Hordeum vulgare subsp. vulgare. Proteins placed by automatic annotation (unreviewed entries).

Sub-pathway: acetoacetate from (S)-3-hydroxy-3-methylglutaryl-CoA
Step 1 of 1: hydroxymethylglutaryl-CoA lyase (EC 4.1.3.4). Genes: LOC123443490 (A0A8I6WR80), LOC123395526 (A0A8I7B8N6)
  (3S)-3-hydroxy-3-methylglutaryl-CoA = acetoacetate + acetyl-CoA [RHEA:24404]

Pathway: (S)-3-hydroxy-3-methylglutaryl-CoA degradation (metabolic intermediate metabolism) in Hordeum vulgare subsp. vulgare.
